MapMan bin: Coenzyme metabolism > pyridoxalphosphate biosynthesis > salvage biosynthetic pathway
Species: Acer truncatum
Database: MapMan bin assignment (PLAZA 5.0)
Identifier: 7.7.2
Parent bin: Coenzyme metabolism > pyridoxalphosphate biosynthesis
Child terms with annotated genes: Coenzyme metabolism > pyridoxalphosphate biosynthesis > salvage biosynthetic pathway > pyridoxal kinase (SNO1/SOS4) (2)

Coenzyme metabolism > pyridoxalphosphate biosynthesis > salvage biosynthetic pathway > pyridoxal kinase (SNO1/SOS4) (2):
- Atru.BG.179.p
- Atru.chr4.1672
